A KEGG organism pathway
Organism: Macaca mulatta (rhesus monkey) (Eukaryotes > Animals > Mammals > Primates)
The steps and any description are KEGG's general ones. This genome's genes are matched to them by orthology.

Interactions and regulation (reference wiring, genes placed by orthology):
- Key: -> activation, -| inhibition, => induced expression, =| repressed expression, --- binding, -+- dissociation, ..> indirect effect, -/- lost interaction, ... state change.
- TGFB1/TGFB2/TGFB3 -> TGFBR1/TGFBR2/114675335 [TGFBR2]
- TGFBR1/TGFBR2/114675335 [TGFBR2] -> SMAD3
- ADP -> STK11
- STK11 -> PRKAA1 group (PRKAA1, PRKAA2, PRKAB1, PRKAB2, PRKAG2, PRKAG3, PRKAG1); FOXO1 group (FOXO1, FOXO3, FOXO4, FOXO6) (phosphorylation)
- PRKAA1 group -> FOXO1 group (phosphorylation)
- AMP -> STK11
- SMAD4 -> SMAD3
- MAPK10/MAPK8/MAPK9 -> FOXO1 group (phosphorylation)
- STK4 -> FOXO1 group (phosphorylation)
- NLK -| FOXO1 group (phosphorylation)
- IGF1 -> IGF1R
- IGF1R -> IRS1/IRS2/IRS4
- IRS1/IRS2/IRS4 -> PIK3CA group (PIK3CA, PIK3CD, PIK3CB, PIK3R1, PIK3R3, PIK3R2)
- PIK3CA group -> Phosphatidylinositol-3,4,5-trisphosphate
- Phosphatidylinositol-3,4,5-trisphosphate -> PDPK1
- PDPK1 -> CHUK/IKBKB; AKT1/AKT2/AKT3; SGK1/SGK2/SGK3 (phosphorylation)
- SGK1/SGK2/SGK3 -| FOXO1 group (phosphorylation)
- AKT1/AKT2/AKT3 -> CHUK/IKBKB (phosphorylation)
- AKT1/AKT2/AKT3 -| FOXO1 group (phosphorylation)
- CHUK/IKBKB -| FOXO1 group (phosphorylation)
- CHUK/IKBKB -| PTEN
- PTEN -| Phosphatidylinositol-3,4,5-trisphosphate (dephosphorylation)
- INS -> INSR
- INSR -> IRS1/IRS2/IRS4
- SETD7 -| FOXO1 group (methylation)
- L-Glutamate -> GRM1
- GRM1 --- HOMER2/HOMER1/HOMER3; AGAP2
- HOMER2/HOMER1/HOMER3 -> PIK3CA group (indirect effect)
- AGAP2 -> PIK3CA group (indirect effect)
- IL6 -> STAT3 (indirect effect)
- STAT3 -> FOXO1 group
- IL10 -> STAT3 (indirect effect)
- CSNK1E -> FOXO1 group (phosphorylation)
- MAPK12 group (MAPK12, MAPK11, MAPK14, MAPK13) -> FOXO1 group (phosphorylation)
- CDK2 -| FOXO1 group (phosphorylation)
- PRMT1 -> FOXO1 group (methylation)
- USP7 -| FOXO1 group
- FOXO1 group => CCNB1/CCNB2/CCNB3; CCND1/CCND2; CCNG2; CDKN2B; CDKN2D; CDKN1A; CDKN1B; RBL2; PLK1 group (PLK1, PLK2, PLK3, PLK4); GADD45G/GADD45A/GADD45B; FASLG; BCL2L11; TNFSF10; BCL6; BNIP3/114674310 [BNIP3]; ATG12; GABARAPL2 group (GABARAPL2, GABARAP, GABARAPL1, 702827 [GABARAP]); CAT; SOD2; ATM; PCK1/PCK2; G6PC2/G6PC1/G6PC3; IL7R; KLF2; S1PR1/S1PR4; RAG1/RAG2; FBXO32/FBXO25; DEPP1
- EGF -> EGFR
- EGFR -> GRB2
- GRB2 -> SOS2/SOS1
- SOS2/SOS1 -> HRAS/KRAS/NRAS
- HRAS/KRAS/NRAS -> BRAF/RAF1/ARAF
- BRAF/RAF1/ARAF -> MAP2K1/MAP2K2 (phosphorylation)
- MAP2K1/MAP2K2 -> MAPK1/MAPK3 (phosphorylation)
- MAPK1/MAPK3 -| FOXO1 group (phosphorylation)

Genes:
- PRKAG2 (100425255): 5'-AMP-activated protein kinase subunit gamma-2 isoform X1 [K07200]
- BNIP3 (100426120): LOW QUALITY PROTEIN: BCL2/adenovirus E1B 19 kDa protein-interacting protein 3 [K15464]
- ATM (100427400): serine-protein kinase ATM isoform X1 [K04728; EC 2.7.11.1]
- TGFB1 (106992315): transforming growth factor beta-1 proprotein isoform X2 [K13375]
- 114674310: BCL2/adenovirus E1B 19 kDa protein-interacting protein 3 [K15464]
- 114675335: LOW QUALITY PROTEIN: TGF-beta receptor type-2-like [K04388; EC 2.7.11.30]
- SOD2 (574097): superoxide dismutase [Mn], mitochondrial [K04564; EC 1.15.1.1]
- STAT3 (574128): signal transducer and activator of transcription 3 isoform X1 [K04692]
- FASLG (574159): tumor necrosis factor ligand superfamily member 6 [K04389]
- CCND1 (574320): G1/S-specific cyclin-D1 [K04503]
- EGFR (613027): epidermal growth factor receptor isoform X1 [K04361; EC 2.7.10.1]
- NLK (677693): serine/threonine-protein kinase NLK isoform X1 [K04468; EC 2.7.11.24]
- HOMER2 (693493): homer protein homolog 2 isoform X1 [K15010]
- BRAF (693554): serine/threonine-protein kinase B-raf isoform X1 [K04365; EC 2.7.11.1]
- TNFSF10 (694451): tumor necrosis factor ligand superfamily member 10 precursor [K04721]
- CCNB3 (694534): G2/mitotic-specific cyclin-B3 isoform X1 [K21771]
- RAF1 (694725): RAF proto-oncogene serine/threonine-protein kinase [K04366; EC 2.7.11.1]
- IL10 (694931): interleukin-10 precursor [K05443]
- SGK2 (695356): serine/threonine-protein kinase Sgk2 isoform X3 [K13303; EC 2.7.11.1]
- PRKAA1 (695558): 5'-AMP-activated protein kinase catalytic subunit alpha-1 isoform X1 [K07198; EC 2.7.11.31]
- SIRT1 (695682): NAD-dependent protein deacetylase sirtuin-1 isoform X1 [K11411; EC 2.3.1.286]
- PRKAB1 (695737): 5'-AMP-activated protein kinase subunit beta-1 [K07199]
- PCK1 (696207): phosphoenolpyruvate carboxykinase, cytosolic [GTP] isoform X1 [K01596; EC 4.1.1.32]
- ATG12 (696765): LOW QUALITY PROTEIN: ubiquitin-like protein ATG12 [K08336]
- RBL2 (696992): retinoblastoma-like protein 2 isoform X1 [K16332]
- BCL2L11 (697082): bcl-2-like protein 11 isoform X1 [K16341]
- CDKN1B (697188): cyclin-dependent kinase inhibitor 1B [K06624]
- RAG1 (697322): V(D)J recombination-activating protein 1 [K10628; EC 2.3.2.27]
- FOXO6 (697505): forkhead box protein O6 [K17847]
- PDPK1 (697523): 3-phosphoinositide-dependent protein kinase 1 isoform X2 [K06276; EC 2.7.11.1]
- PLK1 (697686): serine/threonine-protein kinase PLK1 [K06631; EC 2.7.11.21]
- AKT1 (697747): RAC-alpha serine/threonine-protein kinase [K04456; EC 2.7.11.1]
- GADD45G (697835): growth arrest and DNA damage-inducible protein GADD45 gamma [K04402]
- FOXO4 (698055): forkhead box protein O4 [K12358]
- IGF1 (698444): insulin-like growth factor I precursor [K05459]
- IRS2 (698536): insulin receptor substrate 2 [K07187]
- MAPK1 (698569): mitogen-activated protein kinase 1 [K04371; EC 2.7.11.24]
- EGF (698619): pro-epidermal growth factor isoform X2 [K04357]
- GRM1 (698736): metabotropic glutamate receptor 1 precursor [K04603]
- HRAS (698830): GTPase HRas [K02833]
- PIK3R1 (698996): phosphatidylinositol 3-kinase regulatory subunit alpha [K02649]
- CCNB1 (699504): G2/mitotic-specific cyclin-B1 [K05868]
- MAPK10 (699736): mitogen-activated protein kinase 10 isoform 1 [K04440; EC 2.7.11.24]
- CCNG2 (699793): cyclin-G2 isoform X2 [K10146]
- PRKAB2 (699806): 5'-AMP-activated protein kinase subunit beta-2 [K07199]
- IL7R (699869): interleukin-7 receptor subunit alpha [K05072]
- FOXO1 (700030): forkhead box protein O1 [K07201]
- SETD7 (700426): histone-lysine N-methyltransferase SETD7 [K11431; EC 2.1.1.364]
- CSNK1E (700565): casein kinase I isoform epsilon [K08960; EC 2.7.11.1]
- AKT2 (700591): RAC-beta serine/threonine-protein kinase [K04456; EC 2.7.11.1]
- SKP2 (700617): S-phase kinase-associated protein 2 isoform X1 [K03875]
- FOXO3 (700731): forkhead box protein O3 [K09408]
- GADD45A (701054): growth arrest and DNA damage-inducible protein GADD45 alpha [K04402]
- SMAD4 (701803): mothers against decapentaplegic homolog 4 [K04501]
- GRB2 (702041): growth factor receptor-bound protein 2 [K04364]
- CCNB2 (702184): G2/mitotic-specific cyclin-B2 [K21770]
- PRKAG3 (702782): 5'-AMP-activated protein kinase subunit gamma-3 isoform X2 [K07200]
- 702827: GABA(A) receptor-associated protein [K08341]
- TGFBR2 (703088): TGF-beta receptor type-2 precursor [K04388; EC 2.7.11.30]
- TGFB3 (703239): transforming growth factor beta-3 precursor [K13377]
- SGK3 (703700): serine/threonine-protein kinase Sgk3 isoform X1 [K13304; EC 2.7.11.1]
- IRS4 (703846): insulin receptor substrate 4 [K17446]
- PLK3 (704071): serine/threonine-protein kinase PLK3 [K08862; EC 2.7.11.21]
- CREBBP (704331): CREB-binding protein [K04498; EC 2.3.1.48]
- INS (704534): insulin [K04526]
- IKBKB (704683): inhibitor of nuclear factor kappa-B kinase subunit beta [K07209; EC 2.7.11.10]
- FBXO32 (704804): F-box only protein 32 [K10305]
- PTEN (705121): phosphatidylinositol 3,4,5-trisphosphate 3-phosphatase and dual-specificity protein phosphatase PTEN [K01110; EC 3.1.3.16, 3.1.3.48, 3.1.3.67]
- SOS2 (705601): son of sevenless homolog 2 [K03099]
- STK11 (705686): serine/threonine-protein kinase STK11 [K07298; EC 2.7.11.1]
- IL6 (705819): interleukin-6 precursor [K05405]
- INSR (706009): LOW QUALITY PROTEIN: insulin receptor [K04527; EC 2.7.10.1]
- EP300 (706258): histone acetyltransferase p300 [K04498; EC 2.3.1.48]
- DEPP1 (706321): protein DEPP1 isoform X2 [K27679]
- ARAF (707169): serine/threonine-protein kinase A-Raf [K08845; EC 2.7.11.1]
- PIK3R3 (707310): phosphatidylinositol 3-kinase regulatory subunit gamma [K02649]
- TGFB2 (707540): transforming growth factor beta-2 precursor [K13376]
- IRS1 (707870): insulin receptor substrate 1 [K16172]
- KRAS (707977): GTPase KRas [K07827]
- IGF1R (708227): insulin-like growth factor 1 receptor precursor [K05087; EC 2.7.10.1]
- BCL6 (708736): B-cell lymphoma 6 protein [K15618]
- PLK2 (708835): serine/threonine-protein kinase PLK2 [K08861; EC 2.7.11.21]
- MAPK3 (708938): mitogen-activated protein kinase 3 isoform X1 [K04371; EC 2.7.11.24]
- G6PC2 (709062): glucose-6-phosphatase 2 [K01084; EC 3.1.3.9]
- NRAS (709089): GTPase NRas [K07828]
- CDKN2B (709209): cyclin-dependent kinase 4 inhibitor B [K04685]
- PRKAG1 (709298): 5'-AMP-activated protein kinase subunit gamma-1 [K07200]
- CHUK (709511): inhibitor of nuclear factor kappa-B kinase subunit alpha isoform X3 [K04467; EC 2.7.11.10]
- HOMER1 (709774): homer protein homolog 1 [K15010]
- PIK3CA (709959): phosphatidylinositol 4,5-bisphosphate 3-kinase catalytic subunit alpha isoform [K00922; EC 2.7.1.153]
- PLK4 (710233): serine/threonine-protein kinase PLK4 isoform X1 [K08863; EC 2.7.11.21]
- CCND2 (710379): G1/S-specific cyclin-D2 [K10151]
- MAP2K1 (710415): dual specificity mitogen-activated protein kinase kinase 1 [K04368; EC 2.7.12.2]
- PIK3CD (710552): phosphatidylinositol 4,5-bisphosphate 3-kinase catalytic subunit delta isoform isoform X1 [K00922; EC 2.7.1.153]
- CDK2 (711002): cyclin-dependent kinase 2 isoform X2 [K02206; EC 2.7.11.22]
- MAPK8 (711115): mitogen-activated protein kinase 8 isoform X1 [K04440; EC 2.7.11.24]
- GADD45B (711257): growth arrest and DNA damage-inducible protein GADD45 beta [K04402]
- SMAD3 (711355): mothers against decapentaplegic homolog 3 [K23605]
- G6PC1 (712053): glucose-6-phosphatase [K01084; EC 3.1.3.9]
- S1PR4 (712637): sphingosine 1-phosphate receptor 4 [K04293]
- SGK1 (713082): serine/threonine-protein kinase Sgk1 isoform X1 [K13302; EC 2.7.11.1]
- CDKN2D (713172): cyclin-dependent kinase 4 inhibitor D [K06623]
- SOS1 (713777): son of sevenless homolog 1 isoform X1 [K03099]
- G6PC3 (714276): glucose-6-phosphatase 3 [K01084; EC 3.1.3.9]
- GABARAPL2 (714413): gamma-aminobutyric acid receptor-associated protein-like 2 [K08341]
- GABARAP (714597): gamma-aminobutyric acid receptor-associated protein [K08341]
- USP7 (714625): ubiquitin carboxyl-terminal hydrolase 7 isoform X2 [K11838; EC 3.4.19.12]
- SLC2A4 (714701): solute carrier family 2, facilitated glucose transporter member 4 [K07191]
- AKT3 (714717): RAC-gamma serine/threonine-protein kinase [K04456; EC 2.7.11.1]
- PCK2 (714922): phosphoenolpyruvate carboxykinase [GTP], mitochondrial [K01596; EC 4.1.1.32]
- TGFBR1 (714952): TGF-beta receptor type-1 isoform X2 [K04674; EC 2.7.11.30]
- AGAP2 (715504): arf-GAP with GTPase, ANK repeat and PH domain-containing protein 2 [K17848]
- MAPK12 (715745): mitogen-activated protein kinase 12 isoform X1 [K04441; EC 2.7.11.24]
- MAPK9 (715782): mitogen-activated protein kinase 9 isoform X2 [K04440; EC 2.7.11.24]
- MAPK11 (715794): mitogen-activated protein kinase 11 [K04441; EC 2.7.11.24]
- PIK3CB (716098): phosphatidylinositol 4,5-bisphosphate 3-kinase catalytic subunit beta isoform isoform X1 [K00922; EC 2.7.1.153]
- FBXO25 (716139): F-box only protein 25 [K10305]
- FOXG1 (716287): forkhead box protein G1 [K09385]
- S1PR1 (716813): sphingosine 1-phosphate receptor 1 [K04288]
- RAG2 (716837): V(D)J recombination-activating protein 2 [K10988]
- CAT (717406): catalase [K03781; EC 1.11.1.6]
- GABARAPL1 (717640): gamma-aminobutyric acid receptor-associated protein-like 1 [K08341]
- PRKAA2 (717703): 5'-AMP-activated protein kinase catalytic subunit alpha-2 [K07198; EC 2.7.11.31]
- STK4 (717730): serine/threonine-protein kinase 4 [K04411]
- MDM2 (718284): E3 ubiquitin-protein ligase Mdm2 [K06643; EC 2.3.2.27]
- MAPK14 (718976): mitogen-activated protein kinase 14 isoform X1 [K04441; EC 2.7.11.24]
- MAPK13 (719085): mitogen-activated protein kinase 13 isoform X1 [K04441; EC 2.7.11.24]
- CDKN1A (719199): cyclin-dependent kinase inhibitor 1 [K06625]
- PIK3R2 (719367): phosphatidylinositol 3-kinase regulatory subunit beta [K02649]
- PRMT1 (719419): protein arginine N-methyltransferase 1 isoform X1 [K11434; EC 2.1.1.319]
- KLF2 (719492): Krueppel-like factor 2 [K17845]
- HOMER3 (719647): homer protein homolog 3 [K15010]
- MAP2K2 (721821): dual specificity mitogen-activated protein kinase kinase 2 isoform X1 [K04369; EC 2.7.12.2]

Compounds on the reference map, across all species:
ADP; AMP; L-Glutamate; D-Glucose; Phosphatidylinositol-3,4,5-trisphosphate

This pathway is FoxO signaling pathway - Macaca mulatta (rhesus monkey).
KEGG pathway mcc04068
Class: Environmental Information Processing > Signal transduction

The forkhead box O (FOXO) family of transcription factors regulates the expression of genes in cellular physiological events including apoptosis, cell-cycle control, glucose metabolism, oxidative stress resistance, and longevity. A central regulatory mechanism of FOXO proteins is phosphorylation by the serine-threonine kinase Akt/protein kinase B (Akt/PKB), downstream of phosphatidylinositol 3-kinase (PI3K), in response to insulin or several growth factors. Phosphorylation at three conserved residues results in the export of FOXO proteins from the nucleus to the cytoplasm, thereby decreasing expression of FOXO target genes. In contrast, the stress-activated c-Jun N-terminal kinase (JNK) and the energy sensing AMP-activated protein kinase (AMPK), upon oxidative and nutrient stress stimuli phosphorylate and activate FoxOs. Aside from PKB, JNK and AMPK, FOXOs are regulated by multiple players through several post-translational modifications, including phosphorylation, but also acetylation, methylation and ubiquitylation.

Related pathways:
- Glycolysis / Gluconeogenesis; Citrate cycle (TCA cycle); Oxidative phosphorylation; MAPK signaling pathway; Cell cycle; Ubiquitin mediated proteolysis; Autophagy - animal; PI3K-Akt signaling pathway; Apoptosis; TGF-beta signaling pathway; JAK-STAT signaling pathway; Insulin signaling pathway

References:
- Glauser DA and Schlegel W. The emerging role of FOXO transcription factors in pancreatic beta cells. J Endocrinol 193:195-207 (2007) doi:10.1677/JOE-06-0191
- van der Horst A and Burgering BM. Stressing the role of FoxO proteins in lifespan and disease. Nat Rev Mol Cell Biol 8:440-50 (2007) doi:10.1038/nrm2190
- Zhang X et al. Akt, FoxO and regulation of apoptosis. Biochim Biophys Acta 1813:1978-86 (2011) doi:10.1016/j.bbamcr.2011.03.010
- Eijkelenboom A and Burgering BM. FOXOs: signalling integrators for homeostasis maintenance. Nat Rev Mol Cell Biol 14:83-97 (2013) doi:10.1038/nrm3507
- Daitoku H and Fukamizu A. FOXO transcription factors in the regulatory networks of longevity. J Biochem 141:769-74 (2007) doi:10.1093/jb/mvm104
- Hedrick SM. The cunning little vixen: Foxo and the cycle of life and death. Nat Immunol 10:1057-63 (2009) doi:10.1038/ni.1784
- Coffer PJ and Burgering BM. Forkhead-box transcription factors and their role in the immune system. Nat Rev Immunol 4:889-99 (2004) doi:10.1038/nri1488
- Ro SH et al. FoxOs in neural stem cell fate decision. Arch Biochem Biophys 534:55-63 (2013) doi:10.1016/j.abb.2012.07.017
- Maiese K et al. OutFOXOing disease and disability: the therapeutic potential of targeting FoxO proteins. Trends Mol Med 14:219-27 (2008) doi:10.1016/j.molmed.2008.03.002
- Hagenbuchner J and Ausserlechner MJ. Mitochondria and FOXO3: breath or die. Front Physiol 4:147 (2013) doi:10.3389/fphys.2013.00147
- Maiese K et al. "Sly as a FOXO": new paths with Forkhead signaling in the brain. Curr Neurovasc Res 4:295-302 (2007) doi:10.2174/156720207782446306
- Oh HM et al. STAT3 protein interacts with Class O Forkhead transcription factors in the cytoplasm and regulates nuclear/cytoplasmic localization of FoxO1 and FoxO3a proteins in CD4(+) T cells. J Biol Chem 287:30436-43 (2012) doi:10.1074/jbc.M112.359661
- Huang H and Tindall DJ. Regulation of FOXO protein stability via ubiquitination and proteasome degradation. Biochim Biophys Acta 1813:1961-4 (2011) doi:10.1016/j.bbamcr.2011.01.007
- Greer EL and Brunet A. FOXO transcription factors at the interface between longevity and tumor suppression. Oncogene 24:7410-25 (2005) doi:10.1038/sj.onc.1209086
- Seoane J et al. Integration of Smad and forkhead pathways in the control of neuroepithelial and glioblastoma cell proliferation. Cell 117:211-23 (2004) doi:10.1016/S0092-8674(04)00298-3
- Yamagata K et al. Arginine methylation of FOXO transcription factors inhibits their phosphorylation by Akt. Mol Cell 32:221-31 (2008) doi:10.1016/j.molcel.2008.09.013
- van der Horst A et al. FOXO4 transcriptional activity is regulated by monoubiquitination and USP7/HAUSP. Nat Cell Biol 8:1064-73 (2006) doi:10.1038/ncb1469
- Zhang Y et al. FoxO family members in cancer. Cancer Biol Ther 12:253-9 (2011) doi:10.4161/cbt.12.4.15954
- Van Der Heide LP et al. The ins and outs of FoxO shuttling: mechanisms of FoxO translocation and transcriptional regulation. Biochem J 380:297-309 (2004) doi:10.1042/BJ20040167
